Pathway: Pertussis - Symphalangus syndactylus (siamang)
KEGG pathway ssyn05133
Organism: Symphalangus syndactylus (siamang) (Eukaryotes > Animals > Mammals > Primates)
The steps and any description are KEGG's general ones. This genome's genes are matched to them by orthology.
Class: Human Diseases > Infectious disease: bacterial

[Interactions and regulation (reference wiring, genes placed by orthology)]
  ATP is linked to RHOA/129469989 [RHOA] (relation type not given).
  RHOA/129469989 [RHOA] indirectly activates CFL1/CFL2.
  Potassium cation is linked to the complex of CASP1 + NLRP3 + 129492591 [PYCARD] (relation type not given).
  The complex of CASP1 + NLRP3 + 129492591 [PYCARD] activates IL1B.
  3',5'-Cyclic AMP is linked to MAPK12 group (MAPK12, MAPK11, MAPK13, MAPK14) and MAPK1/MAPK3 (relation type not given).
  MAPK12 group activates FOS/JUN by phosphorylation.
  MAPK1/MAPK3 activates FOS/JUN by phosphorylation.
  SERPING1 inhibits the complex of C1R + C1S + C1QA/C1QB/C1QC.
  The complex of C1R + C1S + C1QA/C1QB/C1QC activates the complex of 129473280 [C4] + C2.
  The complex of 129473280 [C4] + C2 indirectly activates C3 and C5.
  C4BPA/129458816 [C4BPA] inhibits 129473280 [C4].
  IRF1 induces expression of IL12A/IL12B.
  IRF8 induces expression of IL12A/IL12B.
  TLR4 activates the complex of MYD88 + TIRAP and TICAM2.
  TLR4 indirectly activates MAPK1/MAPK3 and GNAI2/GNAI1/GNAI3 by phosphorylation.
  TICAM2 activates TICAM1/129458821 [TRIF].
  TICAM1/129458821 [TRIF] indirectly activates IRF3.
  GNAI2/GNAI1/GNAI3 indirectly activates MAPK12 group, MAPK8/MAPK9/MAPK10 and MAPK1/MAPK3 by phosphorylation.
  MAPK8/MAPK9/MAPK10 activates FOS/JUN by phosphorylation.
  MYD88 activates the complex of IRAK1 + IRAK4.
  The complex of IRAK1 + IRAK4 activates TRAF6.
  TRAF6 indirectly activates MAPK12 group and MAPK8/MAPK9/MAPK10 by phosphorylation.
  TRAF6 indirectly activates NFKB1/RELA.
  NOD1 indirectly activates IL1A/IL1B.
  IL1A/IL1B indirectly activates NOS2.

[Genes]
  C1R (129483447): (RefSeq) complement C1r subcomponent isoform X1 [K01330; EC 3.4.21.41]
  C1S (129483448): (RefSeq) complement C1s subcomponent isoform X2 [K01331; EC 3.4.21.42]
  C2 (129473846): complement component 2 [K01332; EC 3.4.21.43]
  CASP1 (129479581): (RefSeq) caspase-1 isoform X1 [K01370; EC 3.4.22.36]
  CALM3 (129459508): (RefSeq) calmodulin-3 [K02183]
  CALM2 (129461642): (RefSeq) calmodulin-2 isoform X1 [K02183]
  129463819: calmodulin-like [K02183]
  CALML6 (129472275): (RefSeq) calmodulin-like protein 6 isoform X1 [K02183]
  CALML4 (129482345): (RefSeq) calmodulin-like protein 4 isoform X2 [K02183]
  CALM1 (129487544): (RefSeq) calmodulin-1 [K02183]
  CALML3 (129491721): (RefSeq) calmodulin-like protein 3 isoform X1 [K02183]
  CALML5 (129492035): (RefSeq) calmodulin-like protein 5 [K02183]
  CASP3 (129481304): caspase 3 [K02187; EC 3.4.22.56]
  NFKB1 (129492054): nuclear factor NF-kappa-B p105 subunit [K02580]
  TNF (129473430): tumor necrosis factor superfamily, member 2 [K03156]
  TRAF6 (129484229): (RefSeq) TNF receptor-associated factor 6 isoform X1 [K03175; EC 2.3.2.27]
  C1QA (129472391): (RefSeq) complement C1q subcomponent subunit A [K03986]
  C1QB (129472389): (RefSeq) complement C1q subcomponent subunit B [K03987]
  C1QC (129472390): (RefSeq) complement C1q subcomponent subunit C isoform X1 [K03988]
  129473280: complement component 4 [K03989]
  C3 (129461217): (RefSeq) complement C3 [K03990]
  C5 (129478938): complement component 5 [K03994]
  SERPING1 (129490769): C1 inhibitor [K04001]
  C4BPA (129458489): complement component 4 binding protein alpha [K04002]
  129458816: complement component 4 binding protein alpha [K04002]
  MAPK1 (129467682): mitogen-activated protein kinase 1/3 [K04371; EC 2.7.11.24]
  MAPK3 (129492526): mitogen-activated protein kinase 1/3 [K04371; EC 2.7.11.24]
  FOS (129487641): (RefSeq) protein C-Fos isoform X1 [K04379]
  IL1A (129462036): interleukin 1 alpha [K04383]
  CD14 (129485702): monocyte differentiation antigen CD14 [K04391]
  CASP7 (129465957): caspase 7 [K04397; EC 3.4.22.60]
  MAPK8 (129480890): mitogen-activated protein kinase 8/9/10 (c-Jun N-terminal kinase) [K04440; EC 2.7.11.24]
  MAPK9 (129485903): mitogen-activated protein kinase 8/9/10 (c-Jun N-terminal kinase) [K04440; EC 2.7.11.24]
  MAPK10 (129492160): mitogen-activated protein kinase 8/9/10 (c-Jun N-terminal kinase) [K04440; EC 2.7.11.24]
  MAPK12 (129468569): p38 MAP kinase [K04441; EC 2.7.11.24]
  MAPK11 (129468570): p38 MAP kinase [K04441; EC 2.7.11.24]
  MAPK13 (129473645): p38 MAP kinase [K04441; EC 2.7.11.24]
  MAPK14 (129473646): p38 MAP kinase [K04441; EC 2.7.11.24]
  JUN (129458421): transcription factor AP-1 [K04448]
  129469989: transforming protein RhoA-like isoform X2 [K04513]
  RHOA (129481984): (RefSeq) transforming protein RhoA isoform X1 [K04513]
  IL1B (129462037): interleukin 1 beta [K04519]
  GNAI2 (129481247): guanine nucleotide-binding protein G(i) subunit alpha [K04630]
  GNAI1 (129484814): guanine nucleotide-binding protein G(i) subunit alpha [K04630]
  GNAI3 (134733802): guanine nucleotide-binding protein G(i) subunit alpha [K04630]
  MYD88 (129484663): myeloid differentiation primary response protein MyD88 [K04729]
  IRAK1 (129475749): interleukin-1 receptor-associated kinase 1 [K04730; EC 2.7.11.1]
  IRAK4 (129466354): interleukin-1 receptor-associated kinase 4 [K04733; EC 2.7.11.1]
  RELA (129469920): transcription factor p65 [K04735]
  LY96 (129486511): lymphocyte antigen 96 [K05400]
  TIRAP (129479854): toll-interleukin 1 receptor (TIR) domain-containing adaptor protein [K05403]
  IL6 (129479410): interleukin 6 [K05405]
  IL12A (134732931): interleukin 12A [K05406]
  TICAM2 (129493020): TRIF-related adaptor molecule [K05409]
  IRF3 (129459934): (RefSeq) interferon regulatory factor 3 isoform X1 [K05411]
  IL12B (129486083): interleukin 12B [K05425]
  IL23A (129465172): interleukin 23 subunit alpha [K05426]
  IL10 (129458182): interleukin 10 [K05443]
  CXCL6 (129491905): C-X-C motif chemokine 5/6 [K05506]
  CXCL5 (129492256): C-X-C motif chemokine 5/6 [K05506]
  ITGB1 (129480791): (RefSeq) integrin beta-1 isoform X2 [K05719]
  CFL1 (129471328): (RefSeq) cofilin-1 isoform X1 [K05765]
  CFL2 (129489228): (RefSeq) cofilin-2 isoform X1 [K05765]
  129458821: toll-like receptor adapter molecule 1 [K05842]
  TICAM1 (129467053): toll-like receptor adapter molecule 1 [K05842]
  ITGAM (129492586): (RefSeq) integrin alpha-M isoform X1 [K06461]
  ITGB2 (129483097): (RefSeq) integrin beta-2 isoform X1 [K06464]
  ITGA5 (129465393): integrin alpha 5 [K06484]
  NOD1 (129490080): nucleotide-binding oligomerization domain-containing protein 1 [K08727]
  IRF1 (129493356): interferon regulatory factor 1 [K09444]
  CXCL8 (129491726): interleukin 8 [K10030]
  SFTPA2 (129480950): pulmonary surfactant-associated protein A2 isoform X1 [K10067]
  129480952: pulmonary surfactant-associated protein A1-like isoform X1 [K10067]
  IRF8 (129457445): interferon regulatory factor 8 [K10155]
  TLR4 (129478959): (RefSeq) toll-like receptor 4 isoform X1 [K10160]
  129492591: apoptosis-associated speck-like protein containing a CARD [K12799]
  NLRP3 (129458505): (RefSeq) NACHT, LRR and PYD domains-containing protein 3 [K12800]
  NOS2 (129470205): nitric-oxide synthase, inducible [K13241; EC 1.14.13.39]
